Organism: Punica granatum
Source: MapMan bin assignment (PLAZA 5.0)

Subgroup 1 (1):
PGR119G1340

Subgroup 2 (1):
PGR083G2053

MapMan bin: Protein homeostasis > ubiquitin-proteasome system > ubiquitin-fold protein conjugation > SUMO conjugation (sumoylation) > SUMO E3 ligase activities
Identifier: 19.2.2.2.4
Parent bin: Protein homeostasis > ubiquitin-proteasome system > ubiquitin-fold protein conjugation > SUMO conjugation (sumoylation)
Child terms with annotated genes: Protein homeostasis > ubiquitin-proteasome system > ubiquitin-fold protein conjugation > SUMO conjugation (sumoylation) > SUMO E3 ligase activities > E3 ligase (SIZ1) (1); Protein homeostasis > ubiquitin-proteasome system > ubiquitin-fold protein conjugation > SUMO conjugation (sumoylation) > SUMO E3 ligase activities > E3 ligase (HPY2/NSE2) (1)
